Organism: Paraliobacillus zengyii X-1125, genome GCF_003268595.1 (Bacilli); 7 of 9 orthologous groups of one pathway present.

- FolE2, GTP cyclohydrolase II (COG1469; EC 3.5.4.16): DM447_RS09490 (WP_112180996.1, 309 aa)
  GTP + H2O = 7,8-dihydroneopterin 3'-triphosphate + formate + H(+)
- NIF3, GTP cyclohydrolase II (COG0327; EC 3.5.4.16): DM447_RS11430 (WP_198663182.1, 265 aa)
  GTP + H2O = 7,8-dihydroneopterin 3'-triphosphate + formate + H(+)
- FolB, Dihydroneopterin aldolase (COG1539; EC 4.1.2.25): DM447_RS00575 (WP_112179208.1, 121 aa)
  7,8-dihydroneopterin = 6-hydroxymethyl-7,8-dihydropterin + glycolaldehyde
- FolK, 7,8-dihydro-6-hydroxymethylpterin-pyrophosphokinase (COG0801; EC 2.7.6.3): DM447_RS00580 (WP_112179209.1, 170 aa)
  6-hydroxymethyl-7,8-dihydropterin + ATP = (7,8-dihydropterin-6-yl)methyl diphosphate + AMP + H(+)
- FolP, Dihydropteroate synthase (COG0294; EC 2.5.1.15): DM447_RS00570 (WP_241964543.1, 278 aa)
  (7,8-dihydropterin-6-yl)methyl diphosphate + 4-aminobenzoate = 7,8-dihydropteroate + diphosphate
- FolC, Folylpolyglutamate synthase/Dihydrofolate synthase (COG0285; EC 6.3.2.12;EC 6.3.2.17): DM447_RS12350 (WP_112181506.1, 425 aa)
  7,8-dihydropteroate + L-glutamate + ATP = 7,8-dihydrofolate + ADP + phosphate + H(+); (6S)-5,6,7,8-tetrahydrofolyl-(gamma-L-Glu)(n) + L-glutamate + ATP = (6S)-5,6,7,8-tetrahydrofolyl-(gamma-L-Glu)(n+1) + ADP + phosphate + H(+)
- FolA, Dihydrofolate reductase (COG0262; EC 1.5.1.3): DM447_RS10175 (WP_112181121.1, 163 aa)
  (6S)-5,6,7,8-tetrahydrofolate + NADP(+) = 7,8-dihydrofolate + NADPH + H(+)
Not found in this genome: FolE (COG0302), PhoA (COG1785)

Pathway or system: Folate biosynthesis.
